Vancomycin resistance - Eubacterium siraeum V10Sc8a
KEGG pathway esr01502
Organism: Eubacterium siraeum V10Sc8a (Prokaryotes > Bacteria > Clostridia > unclassified Oscillospiraceae)
The steps and any description are KEGG's general ones. This genome's genes are matched to them by orthology.
Class: Human Diseases > Drug resistance: antimicrobial

## Interactions and regulation (reference wiring, genes placed by orthology)
- ES1_00230 [vanRC] induces expression of ES1_00250 [vanY].

## Genes
- ES1_00230: Response regulators consisting of a CheY-like receiver domain and a winged-helix DNA-binding domain [K18349]
- ES1_10970: D-alanine--D-alanine ligase [K01921; EC 6.3.2.4]
- ES1_21600: D-alanine-D-alanine ligase and related ATP-grasp enzymes [K01921; EC 6.3.2.4]
- ES1_17690: alanine racemase [K01775; EC 5.1.1.1]
- ES1_10990: UDP-N-acetylmuramyl pentapeptide synthase [K01929; EC 6.3.2.10]
- ES1_12320: Phospho-N-acetylmuramoyl-pentapeptide-transferase [K01000; EC 2.7.8.13]
- ES1_12340: UDP-N-acetylglucosamine--N-acetylmuramyl-(pentapeptide) pyrophosphoryl-undecaprenol N-acetylglucosamine transferase [K02563; EC 2.4.1.227]
- ES1_00250: D-alanyl-D-alanine carboxypeptidase [K07260; EC 3.4.17.14]
- ES1_00260: VanW like protein. [K18346]
